Taurine biosynthesis in Takifugu bimaculatus

Class: Organosulfur biosynthesis. Proteins placed by automatic annotation (unreviewed entries).

Sub-pathway: hypotaurine from L-cysteine
Step 1 of 2: cysteine dioxygenase (EC 1.13.11.20). Genes: fugu_004160 (A0A4Z2BEH6)
  L-cysteine + O2 = 3-sulfino-L-alanine + H(+) [RHEA:20441]
